Organism: Secale cereale
Source: MapMan bin assignment (PLAZA 5.0)

Genes assigned to this bin (2):
- GWHGASIY039748
- GWHGASIY002797

MapMan bin: RNA processing > organelle machinery > pre-mRNA splicing > mitochondrial RNA splicing > group-II intron splicing > type-I splicing factor (nMAT1/2)
Identifier: 16.11.4.2.1.2
Parent bin: RNA processing > organelle machinery > pre-mRNA splicing > mitochondrial RNA splicing > group-II intron splicing
